MapMan bin: Phytohormone action > gibberellin > perception and signal transduction > substrate adaptor of SCF ubiquitin ligase (SLY)
Species: Citrus clementina
Database: MapMan bin assignment (PLAZA 5.0)
Identifier: 11.6.2.3
Parent bin: Phytohormone action > gibberellin > perception and signal transduction

Genes assigned to this bin (5):
- LOC18049787 (F-box protein At2g27310)
- LOC18042168 (F-box protein GID2)
- Ciclev10017723m.g
- LOC18052741 (F-box protein GID2)
- LOC18052039 (F-box protein SNE)
